# Cell cycle organisation > DNA replication > preinitiation > helicase auxiliary factor (CDT1)

Organism: Capsicum annuum
Source: MapMan bin assignment (PLAZA 5.0)

Genes assigned to this bin (3):
- CAN.G1449.8
- CAN.G140.25
- CAN.G861.34

Identifier: 13.2.1.3
Parent bin: Cell cycle organisation > DNA replication > preinitiation
